Organism: Cucumis sativus L.
Source: MapMan bin assignment (PLAZA 5.0)

SsRNA polymerase (1):
CsaV3_2G032040

Regulatory protein (1):
CsaV3_3G049740

Endoribonuclease (1):
CsaV3_1G028590

DRB4-DRB7.1 dsRNA-binding regulator complex (3):
CsaV3_1G028590, CsaV3_3G043040, CsaV3_4G001760

MapMan bin: RNA processing > mRNA silencing > transacting siRNA pathway
Identifier: 16.9.1
Parent bin: RNA processing > mRNA silencing
Child terms with annotated genes: RNA processing > mRNA silencing > transacting siRNA pathway > ssRNA polymerase (RDR6) (1); RNA processing > mRNA silencing > transacting siRNA pathway > regulatory protein (CLSY3/4) (1); RNA processing > mRNA silencing > transacting siRNA pathway > endoribonuclease (DCL4) (1); RNA processing > mRNA silencing > transacting siRNA pathway > DRB4-DRB7.1 dsRNA-binding regulator complex (3)
